Fatty acid activation in Corynebacterium doosanense CAU 212 DSM 45436
Subsystem of EMBL GEMs Corynebacterium doosanense CAU 212 DSM 45436, a genome-scale metabolic model of Corynebacterium doosanense CAU 212 DSM 45436. It holds 3 reactions and 3 genes.
The model file names no subsystems; reactions are grouped by the subsystem or pathway that their identifiers have in BiGG, VMH, KEGG or MetaCyc, so a group may be only a fragment of its pathway.

- ATP + CoA + Hexadecanoate (n-C16:0) -> AMP + Palmitoyl-CoA (n-C16:0CoA) + Diphosphate in the cytosol. Fatty acid  CoA ligase  hexadecanoate (EC 6.2.1.3), encoded by WP_018021390.1 or WP_018021428.1 or WP_018021864.1.
- ATP + CoA + Hexadecenoate (n-C16:1) -> AMP + Hexadecenoyl-CoA (n-C16:1CoA) + Diphosphate in the cytosol. Fatty acid  CoA ligase  hexadecenoate, encoded by WP_018021390.1 or WP_018021428.1 or WP_018021864.1.
- ATP + CoA + Octadecenoate (n-C18:1) -> AMP + Octadecenoyl-CoA (n-C18:1CoA) + Diphosphate in the cytosol. Fatty acid  CoA ligase  octadecenoate, encoded by WP_018021390.1 or WP_018021428.1 or WP_018021864.1.